Pathway: DNA replication - Gasterosteus aculeatus (three-spined stickleback)
KEGG pathway gat03030
Organism: Gasterosteus aculeatus (three-spined stickleback) (Eukaryotes > Animals > Fishes > other Teleostei)
The steps and any description are KEGG's general ones. This genome's genes are matched to them by orthology.
Class: Genetic Information Processing > Replication and repair

Genes:
* mcm5 (120828326): LOW QUALITY PROTEIN: DNA replication licensing factor MCM5 [K02209; EC 5.6.2.3]
* mcm7 (120817004): DNA replication licensing factor MCM7 isoform X1 [K02210; EC 5.6.2.3]
* mcm4 (120816017): DNA replication licensing factor MCM4 [K02212; EC 5.6.2.3]
* pola1 (120811568): DNA polymerase alpha catalytic subunit [K02320; EC 2.7.7.7]
* pola2 (120818230): DNA polymerase alpha subunit B [K02321]
* pole (120830232): LOW QUALITY PROTEIN: DNA polymerase epsilon catalytic subunit A [K02324; EC 2.7.7.7]
* pole2 (120833380): DNA polymerase epsilon subunit 2 isoform X1 [K02325; EC 2.7.7.7]
* pole3 (120809383): DNA polymerase epsilon subunit 3 [K02326; EC 2.7.7.7]
* pold1 (120827235): DNA polymerase delta catalytic subunit [K02327; EC 2.7.7.7]
* pold2 (120830323): DNA polymerase delta subunit 2 [K02328]
* mcm2 (120835625): DNA replication licensing factor MCM2 [K02540; EC 5.6.2.3]
* mcm3 (120808216): DNA replication licensing factor MCM3 [K02541; EC 5.6.2.3]
* mcm6 (120815843): DNA replication licensing factor MCM6 [K02542; EC 5.6.2.3]
* prim1 (120828885): DNA primase small subunit isoform X1 [K02684; EC 2.7.7.102]
* prim2 (120820289): DNA primase large subunit [K02685]
* ssbp1 (120817595): single-strand DNA-binding protein [K03111]
* rnaseh1 (120808282): ribonuclease H1 isoform X1 [K03469; EC 3.1.26.4]
* pold3 (120815835): DNA polymerase delta subunit 3 isoform X1 [K03504]
* pold4 (120824899): DNA polymerase delta subunit 4 [K03505]
* pole4 (120824071): DNA polymerase epsilon subunit 4 [K03506; EC 2.7.7.7]
* fen1 (120811805): flap endonuclease 1 [K04799; EC 3.1.-.-]
* zgc:110269 (120816243): probable flap endonuclease 1 homolog [K04799; EC 3.1.-.-]
* pcna (120830499): proliferating cell nuclear antigen [K04802]
* 120822229: replication protein A 70 kDa DNA-binding subunit-like [K07466]
* rpa1 (120825599): replication protein A 70 kDa DNA-binding subunit isoform X1 [K07466]
* rpa3 (120826306): replication protein A 14 kDa subunit [K10740]
* dna2 (120812981): DNA replication ATP-dependent helicase/nuclease DNA2 isoform X1 [K10742; EC 5.6.2.3, 3.1.-.-]
* rnaseh2a (120825760): ribonuclease H2 subunit A [K10743; EC 3.1.26.4]
* rnaseh2b (120834418): ribonuclease H2 subunit B [K10744]
* rnaseh2c (120818385): ribonuclease H2 subunit C [K10745]
* lig1 (120816357): LOW QUALITY PROTEIN: DNA ligase 1 [K10747; EC 6.5.1.1, 6.5.1.6, 6.5.1.7]
* rfc1 (120825595): replication factor C subunit 1 [K10754]
* rfc4 (120823418): replication factor C subunit 2/4 [K10755]
* rfc2 (120828959): replication factor C subunit 2/4 [K10755]
* rfc3 (120823016): replication factor C subunit 3/5 [K10756]
* rfc5 (120831174): replication factor C subunit 3/5 [K10756]
